Organism: Salinibacterium xinjiangense. Proteins placed by automatic annotation (unreviewed entries).

Other members. Genes: efp (SAMN06296378_2770, A0A2C9A2I6)

Pathway: polypeptide chain elongation (protein biosynthesis) in Salinibacterium xinjiangense.
